A KEGG organism pathway
Organism: Rothia mucilaginosa (Prokaryotes > Bacteria > Actinomycetota > Rothia)
Genes are placed on KEGG's reference pathway by orthology. The organism may not use every step.

[Reactions]
- L-Selenocysteine => L-Alanine + Hydrogen selenide. L-Selenocysteine + Reduced acceptor <=> Hydrogen selenide + L-Alanine + Acceptor (R03599, EC 4.4.1.16). Catalysed by cysteine desulfurase / selenocysteine lyase: RMDY18_15680.
- L-Selenocysteine => L-Selenocystathionine. O-Phosphorylhomoserine + L-Selenocysteine <=> L-Selenocystathionine + Orthophosphate (R04944, EC 2.5.1.48). Catalysed by cystathionine gamma-synthase: RMDY18_17360.
- L-Selenocystathionine => Selenohomocysteine. L-Selenocystathionine + H2O <=> Selenohomocysteine + Ammonia + Pyruvate (R04941, EC 4.4.1.13). Catalysed by cysteine-S-conjugate beta-lyase: RMDY18_18590, RMDY18_18610.
- Selenohomocysteine => L-Selenomethionine. Selenohomocysteine + 5-Methyltetrahydropteroyltri-L-glutamate <=> L-Selenomethionine + Tetrahydropteroyltri-L-glutamate (R09365, EC 2.1.1.14). Catalysed by 5-methyltetrahydropteroyltriglutamate--homocysteine methyltransferase: RMDY18_19110.
- L-Selenomethionine => Selenomethionyl-tRNA(Met). ATP + L-Selenomethionine + tRNA(Met) <=> AMP + Diphosphate + Selenomethionyl-tRNA(Met) (R04773, EC 6.1.1.10). Catalysed by methionyl-tRNA synthetase: RMDY18_07540.
- L-Selenocysteine => L-Selenocystathionine. O-Succinyl-L-homoserine + L-Selenocysteine <=> L-Selenocystathionine + Succinate (R04946, EC 2.5.1.48). Catalysed by cystathionine gamma-synthase: RMDY18_17360.
- Selenite => Hydrogen selenide. Hydrogen selenide + 3 NADP+ + 3 H2O <=> Selenite + 3 NADPH + 5 H+ (R03596, EC 1.8.1.9). Catalysed by thioredoxin reductase (NADPH): RMDY18_19820.
- Methylselenic acid => Methaneselenol. 2 NADPH + 2 H+ + Methylselenic acid <=> 2 NADP+ + 2 H2O + Methaneselenol (R09372, EC 1.8.1.9). Catalysed by thioredoxin reductase (NADPH): RMDY18_19820.

This pathway is Selenocompound metabolism - Rothia mucilaginosa.
KEGG pathway rmu00450
Class: Metabolism > Metabolism of other amino acids
